Organism: Brachyspira hyodysenteriae ATCC 27164. Proteins placed by automatic annotation (unreviewed entries).

Sub-pathway: glycine from L-serine
Step 1 of 1: glycine hydroxymethyltransferase (EC 2.1.2.1). Genes: glyA (BHYOB78_04320, A0A3B6W3M1)
  (6R)-5,10-methylene-5,6,7,8-tetrahydrofolate + glycine + H2O = (6S)-5,6,7,8-tetrahydrofolate + L-serine [RHEA:15481]

Pathway: glycine biosynthesis (amino-acid biosynthesis) in Brachyspira hyodysenteriae ATCC 27164.
